A KEGG organism pathway
Organism: Serratia plymuthica AS9 (Prokaryotes > Bacteria > Enterobacteria > Serratia)
Genes are placed on KEGG's reference pathway by orthology. The organism may not use every step.

## Reaction sequence 1
1. Chorismate <=> Isochorismate (R01717, EC 5.4.4.2). Catalysed by isochorismate synthase: SerAS9_3614; menaquinone-specific isochorismate synthase: SerAS9_3480.
2. Isochorismate => 2-Succinyl-5-enolpyruvyl-6-hydroxy-3-cyclohexene-1-carboxylate. Isochorismate + 2-Oxoglutarate <=> 2-Succinyl-5-enolpyruvyl-6-hydroxy-3-cyclohexene-1-carboxylate + CO2 (R08165, EC 2.2.1.9). Catalysed by 2-succinyl-5-enolpyruvyl-6-hydroxy-3-cyclohexene-1-carboxylate synthase: SerAS9_3479.
3. 2-Succinyl-5-enolpyruvyl-6-hydroxy-3-cyclohexene-1-carboxylate => (1R,6R)-6-Hydroxy-2-succinylcyclohexa-2,4-diene-1-carboxylate. 2-Succinyl-5-enolpyruvyl-6-hydroxy-3-cyclohexene-1-carboxylate <=> (1R,6R)-6-Hydroxy-2-succinylcyclohexa-2,4-diene-1-carboxylate + Pyruvate (R08166, EC 4.2.99.20). Catalysed by 2-succinyl-6-hydroxy-2,4-cyclohexadiene-1-carboxylate synthase: SerAS9_3478.
4. (1R,6R)-6-Hydroxy-2-succinylcyclohexa-2,4-diene-1-carboxylate => 2-Succinylbenzoate. 2-Succinylbenzoate + H2O <=> (1R,6R)-6-Hydroxy-2-succinylcyclohexa-2,4-diene-1-carboxylate (R04031, EC 4.2.1.113). Catalysed by o-succinylbenzoate synthase: SerAS9_3476.
5. 2-Succinylbenzoate => 2-Succinylbenzoyl-CoA. ATP + 2-Succinylbenzoate + CoA <=> AMP + Diphosphate + 2-Succinylbenzoyl-CoA (R04030, EC 6.2.1.26). Catalysed by o-succinylbenzoate---CoA ligase: SerAS9_3475.
6. 2-Succinylbenzoyl-CoA <=> 1,4-Dihydroxy-2-naphthoyl-CoA. 2-Succinylbenzoyl-CoA <=> 1,4-Dihydroxy-2-naphthoyl-CoA + H2O (R07263, EC 4.1.3.36). Catalysed by naphthoate synthase: SerAS9_3477.
7. 1,4-Dihydroxy-2-naphthoyl-CoA => 1,4-Dihydroxy-2-naphthoate. 1,4-Dihydroxy-2-naphthoyl-CoA + H2O <=> 1,4-Dihydroxy-2-naphthoate + CoA (R07262, EC 3.1.2.28). Catalysed by 1,4-dihydroxy-2-naphthoyl-CoA hydrolase: SerAS9_2119.
8. 1,4-Dihydroxy-2-naphthoate + all-trans-Polyprenyl diphosphate => Demethylmenaquinol. all-trans-Polyprenyl diphosphate + 1,4-Dihydroxy-2-naphthoate <=> Demethylmenaquinol + Diphosphate + CO2 (R10757, EC 2.5.1.74). Catalysed by 1,4-dihydroxy-2-naphthoate polyprenyltransferase: SerAS9_4890.
9. Demethylmenaquinol => Menaquinol. Demethylmenaquinol + S-Adenosyl-L-methionine <=> Menaquinol + S-Adenosyl-L-homocysteine (R09736, EC 2.1.1.163). Catalysed by demethylmenaquinone methyltransferase / 2-methoxy-6-polyprenyl-1,4-benzoquinol methylase: SerAS9_0204.

## Reaction sequence 2
1. Chorismate <=> 4-Hydroxybenzoate. 4-Hydroxybenzoate + Pyruvate <=> Chorismate (R01302, EC 4.1.3.40). Catalysed by chorismate lyase: SerAS9_4568.
2. 4-Hydroxybenzoate + all-trans-Polyprenyl diphosphate => 4-Hydroxy-3-polyprenylbenzoate. all-trans-Polyprenyl diphosphate + 4-Hydroxybenzoate <=> 4-Hydroxy-3-polyprenylbenzoate + Diphosphate (R05000, EC 2.5.1.39). Catalysed by 4-hydroxybenzoate polyprenyltransferase: SerAS9_4567.
3. 4-Hydroxy-3-polyprenylbenzoate => 2-Polyprenylphenol. 2-Polyprenylphenol + CO2 <=> 4-Hydroxy-3-polyprenylbenzoate (R04985, EC 4.1.1.98). Catalysed by 4-hydroxy-3-polyprenylbenzoate decarboxylase: SerAS9_0214; flavin prenyltransferase: SerAS9_3525.
4. 2-Polyprenylphenol => 2-Polyprenyl-6-hydroxyphenol. 2-Polyprenylphenol + NADPH + H+ + Oxygen <=> 2-Polyprenyl-6-hydroxyphenol + NADP+ + H2O (R08768, EC 1.14.13.240). Catalysed by 2-polyprenylphenol 6-hydroxylase: SerAS9_4124.
5. 2-Polyprenyl-6-hydroxyphenol => 2-Polyprenyl-6-methoxyphenol. 2-Polyprenyl-6-hydroxyphenol + S-Adenosyl-L-methionine <=> 2-Polyprenyl-6-methoxyphenol + S-Adenosyl-L-homocysteine (R08769, EC 2.1.1.222). Catalysed by 2-polyprenyl-6-hydroxyphenyl methylase / 3-demethylubiquinone-9 3-methyltransferase: SerAS9_3466.
6. 2-Polyprenyl-6-methoxyphenol => 2-Methoxy-6-all-trans-polyprenyl-1,4-benzoquinol. 2-Polyprenyl-6-methoxyphenol + Oxygen <=> 2-Methoxy-6-all-trans-polyprenyl-1,4-benzoquinol + H2O (R12658, EC 1.14.13.-). Catalysed by 2-octaprenyl-6-methoxyphenol hydroxylase: SerAS9_4125.
7. 2-Methoxy-6-all-trans-polyprenyl-1,4-benzoquinol => 5-Methoxy-2-methyl-3-(all-trans-polyprenyl)benzene-1,4-diol. S-Adenosyl-L-methionine + 2-Methoxy-6-all-trans-polyprenyl-1,4-benzoquinol <=> S-Adenosyl-L-homocysteine + 5-Methoxy-2-methyl-3-(all-trans-polyprenyl)benzene-1,4-diol (R09737, EC 2.1.1.201). Catalysed by demethylmenaquinone methyltransferase / 2-methoxy-6-polyprenyl-1,4-benzoquinol methylase: SerAS9_0204.
8. 5-Methoxy-2-methyl-3-(all-trans-polyprenyl)benzene-1,4-diol => 3-Demethylubiquinol. 5-Methoxy-2-methyl-3-(all-trans-polyprenyl)benzene-1,4-diol + Reduced acceptor + Oxygen <=> 3-Demethylubiquinol + Acceptor + H2O (R12067, EC 1.14.99.60). Catalysed by 3-demethoxyubiquinol 3-hydroxylase: SerAS9_1193.
9. 3-Demethylubiquinol => Ubiquinol. S-Adenosyl-L-methionine + 3-Demethylubiquinol <=> S-Adenosyl-L-homocysteine + Ubiquinol (R12657, EC 2.1.1.64). Catalysed by 2-polyprenyl-6-hydroxyphenyl methylase / 3-demethylubiquinone-9 3-methyltransferase: SerAS9_3466.

## Further reactions
Phylloquinone => Phylloquinol. Phylloquinone + NADH + H+ <=> Phylloquinol + NAD+ (R03816, EC 1.6.5.2). Catalysed by NAD(P)H dehydrogenase (quinone): SerAS9_2440; NAD(P)H dehydrogenase (quinone): SerAS9_1757, SerAS9_1148; NAD(P)H dehydrogenase (quinone): SerAS9_2426.
Links 2-Polyprenyl-3-methyl-6-methoxy-1,4-benzoquinone and 2-Polyprenyl-3-methyl-5-hydroxy-6-methoxy-1,4-benzoquinone. 2-Polyprenyl-3-methyl-6-methoxy-1,4-benzoquinone + Reduced acceptor + Oxygen <=> 2-Polyprenyl-3-methyl-5-hydroxy-6-methoxy-1,4-benzoquinone + Acceptor + H2O (R08775, EC 1.14.13.-). Catalysed by 3-demethoxyubiquinol 3-hydroxylase: SerAS9_1193.
Menaquinone => Menaquinol. Menaquinone + H+ + NADH <=> Menaquinol + NAD+ (R02964, EC 1.6.5.2). Catalysed by NAD(P)H dehydrogenase (quinone): SerAS9_2440; NAD(P)H dehydrogenase (quinone): SerAS9_1757, SerAS9_1148; NAD(P)H dehydrogenase (quinone): SerAS9_2426.
2-Polyprenyl-6-methoxyphenol + Oxygen <=> 2-Polyprenyl-6-methoxy-1,4-benzoquinone + H2O (R08773, EC 1.14.13.-). Catalysed by 2-octaprenyl-6-methoxyphenol hydroxylase: SerAS9_4125.
2-Polyprenyl-6-methoxy-1,4-benzoquinone + S-Adenosyl-L-methionine <=> 2-Polyprenyl-3-methyl-6-methoxy-1,4-benzoquinone + S-Adenosyl-L-homocysteine (R08774). Catalysed by demethylmenaquinone methyltransferase / 2-methoxy-6-polyprenyl-1,4-benzoquinol methylase: SerAS9_0204.

Name of this pathway: Ubiquinone and other terpenoid-quinone biosynthesis - Serratia plymuthica AS9
KEGG pathway srr00130
Class: Metabolism > Metabolism of cofactors and vitamins

## Modules complete in this genome
Menaquinone biosynthesis, chorismate (+ polyprenyl-PP) => menaquinol (M00116)
Ubiquinone biosynthesis, prokaryotes, chorismate (+ polyprenyl-PP) => ubiquinol (M00117)
Ubiquinone biosynthesis, O2-independent, prokaryotes, chorismate (+ polyprenyl-PP) => ubiquinol (M00989)
